# Terpenoid backbone biosynthesis - Demequina sp. TMPB413
KEGG pathway dem00900
Organism: Demequina sp. TMPB413 (Prokaryotes > Bacteria > Actinomycetota > Demequina)
Derived from the reference map by orthology, which does not show that the pathway is active here.
Class: Metabolism > Metabolism of terpenoids and polyketides

Terpenoids, also known as isoprenoids, are a large class of natural products consisting of isoprene (C5) units. There are two biosynthetic pathways, the mevalonate pathway and the non-mevalonate pathway or the MEP/DOXP pathway, for the terpenoid building blocks: isopentenyl diphosphate (IPP) and dimethylallyl diphosphate (DMAPP). The action of prenyltransferases then generates higher-order building blocks: geranyl diphosphate (GPP), farsenyl diphosphate (FPP), and geranylgeranyl diphosphate (GGPP), which are the precursors of monoterpenoids (C10), sesquiterpenoids (C15), and diterpenoids (C20), respectively. Condensation of these building blocks gives rise to the precursors of sterols (C30) and carotenoids (C40). The MEP/DOXP pathway is absent in higher animals and fungi, but in green plants the MEP/DOXP and mevalonate pathways co-exist in separate cellular compartments. The MEP/DOXP pathway, operating in the plastids, is responsible for the formation of essential oil monoterpenes and linalyl acetate, some sesquiterpenes, diterpenes, and carotenoids and phytol. The mevalonate pathway, operating in the cytosol, gives rise to triterpenes, sterols, and most sesquiterpenes.

C5 isoprenoid biosynthesis, non-mevalonate pathway (module M00096, partly present):
1. D-Glyceraldehyde 3-phosphate + Pyruvate <=> 1-Deoxy-D-xylulose 5-phosphate. Pyruvate + D-Glyceraldehyde 3-phosphate <=> 1-Deoxy-D-xylulose 5-phosphate + CO2 (R05636, EC 2.2.1.7). Catalysed by 1-deoxy-D-xylulose-5-phosphate synthase: dxs (LGT36_004465).
2. 1-Deoxy-D-xylulose 5-phosphate => 2-C-Methyl-D-erythritol 4-phosphate. 2-C-Methyl-D-erythritol 4-phosphate + NADP+ <=> 1-Deoxy-D-xylulose 5-phosphate + NADPH + H+ (R05688, EC 1.1.1.267). Catalysed by 1-deoxy-D-xylulose-5-phosphate reductoisomerase: dxr (LGT36_006870).
3. 2-C-Methyl-D-erythritol 4-phosphate => 4-(Cytidine 5'-diphospho)-2-C-methyl-D-erythritol. 2-C-Methyl-D-erythritol 4-phosphate + CTP <=> 4-(Cytidine 5'-diphospho)-2-C-methyl-D-erythritol + Diphosphate (R05633, EC 2.7.7.60). Catalysed by 2-C-methyl-D-erythritol 4-phosphate cytidylyltransferase: ispD (LGT36_009310).
4. 4-(Cytidine 5'-diphospho)-2-C-methyl-D-erythritol => 2-Phospho-4-(cytidine 5'-diphospho)-2-C-methyl-D-erythritol. 4-(Cytidine 5'-diphospho)-2-C-methyl-D-erythritol + ATP <=> 2-Phospho-4-(cytidine 5'-diphospho)-2-C-methyl-D-erythritol + ADP (R05634, EC 2.7.1.148). Catalysed by 4-diphosphocytidyl-2-C-methyl-D-erythritol kinase: LGT36_008855.
5. 2-Phospho-4-(cytidine 5'-diphospho)-2-C-methyl-D-erythritol => 2-C-Methyl-D-erythritol 2,4-cyclodiphosphate. 2-Phospho-4-(cytidine 5'-diphospho)-2-C-methyl-D-erythritol <=> 2-C-Methyl-D-erythritol 2,4-cyclodiphosphate + CMP (R05637, EC 4.6.1.12). Catalysed by 2-C-methyl-D-erythritol 2,4-cyclodiphosphate synthase: ispF (LGT36_009305).
6. 2-C-Methyl-D-erythritol 2,4-cyclodiphosphate => 1-Hydroxy-2-methyl-2-butenyl 4-diphosphate. 2-C-Methyl-D-erythritol 2,4-cyclodiphosphate + 2 Reduced ferredoxin <=> 1-Hydroxy-2-methyl-2-butenyl 4-diphosphate + H2O + 2 Oxidized ferredoxin (R08689, EC 1.17.7.1). Catalysed by (E)-4-hydroxy-3-methylbut-2-enyl-diphosphate synthase: ispG (LGT36_006860). Alternatively: 1-Hydroxy-2-methyl-2-butenyl 4-diphosphate + H2O + Oxidized flavodoxin <=> 2-C-Methyl-D-erythritol 2,4-cyclodiphosphate + Reduced flavodoxin (R10859, EC 1.17.7.3). Catalysed by (E)-4-hydroxy-3-methylbut-2-enyl-diphosphate synthase: ispG.
7. 1-Hydroxy-2-methyl-2-butenyl 4-diphosphate => Isopentenyl diphosphate. 1-Hydroxy-2-methyl-2-butenyl 4-diphosphate + 2 Reduced ferredoxin + 2 H+ <=> Isopentenyl diphosphate + 2 Oxidized ferredoxin + H2O (R05884, EC 1.17.7.4). Catalysed by 4-hydroxy-3-methylbut-2-en-1-yl diphosphate reductase: LGT36_008615.
8. Isopentenyl diphosphate <=> Dimethylallyl diphosphate. Reaction R01123. No gene is listed for this step.

C10-C20 isoprenoid biosynthesis, bacteria (module M00364, partly present):
1. Dimethylallyl diphosphate + Isopentenyl diphosphate => Geranyl diphosphate. Dimethylallyl diphosphate + Isopentenyl diphosphate <=> Diphosphate + Geranyl diphosphate (R01658, EC 2.5.1.1). Catalysed by geranylgeranyl diphosphate synthase, type I: LGT36_004350; geranylgeranyl diphosphate synthase, type II: LGT36_011745.
2. Geranyl diphosphate + Isopentenyl diphosphate => trans,trans-Farnesyl diphosphate. Geranyl diphosphate + Isopentenyl diphosphate <=> Diphosphate + trans,trans-Farnesyl diphosphate (R02003, EC 2.5.1.10). Catalysed by geranylgeranyl diphosphate synthase, type I: LGT36_004350; geranylgeranyl diphosphate synthase, type II: LGT36_011745.
3. trans,trans-Farnesyl diphosphate + Isopentenyl diphosphate => Geranylgeranyl diphosphate. trans,trans-Farnesyl diphosphate + Isopentenyl diphosphate <=> Diphosphate + Geranylgeranyl diphosphate (R02061, EC 2.5.1.29). Catalysed by geranylgeranyl diphosphate synthase, type I: LGT36_004350; geranylgeranyl diphosphate synthase, type II: LGT36_011745.

Further reactions:
  Acetyl-CoA <=> Acetoacetyl-CoA. 2 Acetyl-CoA <=> CoA + Acetoacetyl-CoA (R00238, EC 2.3.1.9). Catalysed by acetyl-CoA C-acetyltransferase: LGT36_005075.
  Geranyl diphosphate + Isopentenyl diphosphate => 2-cis,6-trans-Farnesyl diphosphate. Geranyl diphosphate + Isopentenyl diphosphate <=> 2-cis,6-trans-Farnesyl diphosphate + Diphosphate (R08528, EC 2.5.1.68). Catalysed by short-chain Z-isoprenyl diphosphate synthase: LGT36_008685.
  1-Hydroxy-2-methyl-2-butenyl 4-diphosphate => Dimethylallyl diphosphate. Dimethylallyl diphosphate + 2 Oxidized ferredoxin + H2O <=> 1-Hydroxy-2-methyl-2-butenyl 4-diphosphate + 2 Reduced ferredoxin + 2 H+ (R08210, EC 1.17.7.4). Catalysed by 4-hydroxy-3-methylbut-2-en-1-yl diphosphate reductase: LGT36_008615.
  trans,trans-Farnesyl diphosphate => di-trans,poly-cis-Undecaprenyl diphosphate. trans,trans-Farnesyl diphosphate + 8 Isopentenyl diphosphate <=> di-trans,poly-cis-Undecaprenyl diphosphate + 8 Diphosphate (R06447, EC 2.5.1.31). Catalysed by undecaprenyl diphosphate synthase: LGT36_003385.
